Organism: Drosophila hydei. Proteins placed by automatic annotation (unreviewed entries).

Other members. Genes: LOC111593864 (A0A6J1L7Z1), LOC111601729 (A0A6J1M0E3), LOC111601960 (A0A6J1MCC1)

Pathway: protein sumoylation (protein modification) in Drosophila hydei.
